Organism: Stackebrandtia nassauensis DSM 44728. Proteins placed by automatic annotation (unreviewed entries).

Sub-pathway: L-cysteine from L-homocysteine and L-serine
Step 1 of 2: cystathionine beta-synthase (EC 4.2.1.22). Genes: Snas_0943 (D3Q945)
  L-homocysteine + L-serine = L,L-cystathionine + H2O [RHEA:10112]

Pathway: L-cysteine biosynthesis (amino-acid biosynthesis) in Stackebrandtia nassauensis DSM 44728.
